5-phospho-alpha-D-ribose 1-diphosphate biosynthesis in Sakesphorus luctuosus

Class: Metabolic intermediate biosynthesis. Proteins placed by automatic annotation (unreviewed entries).

Sub-pathway: 5-phospho-alpha-D-ribose 1-diphosphate from D-ribose 5-phosphate (route I)
Step 1 of 1: ribose-phosphate diphosphokinase (EC 2.7.6.1). Genes: Prps2 (SAKLUC_R07101, A0A7K8YB40)
  D-ribose 5-phosphate + ATP = 5-phospho-alpha-D-ribose 1-diphosphate + AMP + H(+) [RHEA:15609]
